Organism: Glycine max
Source: MapMan bin assignment (PLAZA 5.0)

Genes assigned to this bin (40):
LOC100818623, LOC100799912, LOC100783715, LOC100778941, LOC100799966, LOC100792741, LOC100793969, Glyma.04G257302, Glyma.14G000100, Glyma.16G061701, Glyma.03G264902, LOC100785258, LOC100793320, Glyma.09G000166, LOC100780320, LOC100776933, LOC100788917, LOC100796389, LOC100799573, LOC112997619, Glyma.12G000151, LOC100783907, LOC100776939, LOC100777873, LOC100802782,
LOC100777478, LOC100790502, LOC100807817, LOC102661260, LOC100811144, Glyma.13G165100, LOC100818619, LOC100812261, LOC100784247, Glyma.17G000250, Glyma.06G233900, LOC100781045, LOC100818078, Glyma.09G197200, Glyma.07G226500

MapMan bin: Solute transport > channels > ligand-gated cation channel (GLR)
Identifier: 24.3.9
Parent bin: Solute transport > channels
